Organism: Candidatus Magnetobacterium bavaricum. Proteins placed by automatic annotation (unreviewed entries).

Sub-pathway: prephenate from chorismate
Step 1 of 1: chorismate mutase (EC 5.4.99.5); prephenate dehydratase (EC 4.2.1.51). Genes: MBAV_005020 (A0A0F3GLN4), MBAV_004656 (A0A0F3GMJ7)
  chorismate = prephenate [RHEA:13897]
  prephenate + H(+) = 3-phenylpyruvate + CO2 + H2O [RHEA:21648]

Pathway: prephenate biosynthesis (metabolic intermediate biosynthesis) in Candidatus Magnetobacterium bavaricum.
